# Fluorobenzoate degradation - Methylobacterium radiotolerans
KEGG pathway mrd00364
Organism: Methylobacterium radiotolerans (Prokaryotes > Bacteria > Alphaproteobacteria > Methylobacterium)
Projected from a reference pathway through KEGG orthologs, so not all of it need apply to this organism.
Class: Metabolism > Xenobiotics biodegradation and metabolism

Reactions:
* Bromoxynil => 3,5-Dibromo-4-hydroxybenzamide. Bromoxynil + H2O <=> 3,5-Dibromo-4-hydroxybenzamide (R07780, EC 4.2.1.84). Catalysed by nitrile hydratase subunit alpha: Mrad2831_0904; nitrile hydratase subunit beta: Mrad2831_0905.
* 5-Fluoromuconolactone => 2-Maleylacetate. 5-Fluoromuconolactone + H2O <=> 2-Maleylacetate + Hydrofluoric acid (R08120, EC 3.1.1.45). Catalysed by carboxymethylenebutenolidase: Mrad2831_2733.
* 4-Fluoromuconolactone => 2-Maleylacetate. 4-Fluoromuconolactone + H2O <=> 2-Maleylacetate + Hydrofluoric acid (R08121, EC 3.1.1.45). Catalysed by carboxymethylenebutenolidase: Mrad2831_2733.
